Organism: Rattus norvegicus (translated from human by orthology)
Evidence: text mining, prediction, high-throughput screens or automatic expansion of pathway diagrams; not curated as such by hand

Text-mined or predicted regulation:
Transcription factors without a cited paper, each regulates transcription of [this gene product]: A0A8I5ZMQ8, Ets1, Fos, Hnf4a, Tfap2c [PAZAR, DoRothEA confidence D]; Myc, Nfic [RegNetwork, TRED, DoRothEA confidence D]

Target: Rnf113a1
Identifier: F7FC95